Oxidative phosphorylation - Leptospira noguchii
KEGG pathway lno00190
Organism: Leptospira noguchii (Prokaryotes > Bacteria > Spirochaetota > Leptospira)
The steps and any description are KEGG's general ones. This genome's genes are matched to them by orthology.
Class: Metabolism > Energy metabolism

Reactions
* Succinate + Quinone => Fumarate + Hydroquinone. Quinone + Succinate <=> Hydroquinone + Fumarate (R02164, EC 1.3.5.1). Catalysed by succinate dehydrogenase flavoprotein subunit: MAL08_07850; succinate dehydrogenase iron-sulfur subunit: MAL08_07845; succinate dehydrogenase cytochrome b subunit: MAL08_07855.
* Ubiquinone + NADH + H+ => Ubiquinol + NAD+. Ubiquinone + NADH + H+ + 4 H+ <=> Ubiquinol + NAD+ + 4 H+ (R11945, EC 7.1.1.2). Catalysed by NADH-quinone oxidoreductase subunit A: MAL08_13750; NADH-quinone oxidoreductase subunit B: MAL08_13755; NADH-quinone oxidoreductase subunit C: MAL08_13760; NADH-quinone oxidoreductase subunit D: MAL08_13765; NADH-quinone oxidoreductase subunit E: nuoE (MAL08_13770); NADH-quinone oxidoreductase subunit F: nuoF (MAL08_13775); NADH-quinone oxidoreductase subunit G: MAL08_00725; NADH-quinone oxidoreductase subunit H: nuoH (MAL08_13780); NADH-quinone oxidoreductase subunit I: MAL08_00730; NADH-quinone oxidoreductase subunit J: MAL08_13785; NADH-quinone oxidoreductase subunit K: nuoK (MAL08_13790); NADH-quinone oxidoreductase subunit L: nuoL (MAL08_13795); NADH-quinone oxidoreductase subunit M: MAL08_13800; NADH-quinone oxidoreductase subunit N: MAL08_13805.

Other genes on the map
* MAL08_17865: NAD(P)/FAD-dependent oxidoreductase [K03885; EC 1.6.5.9]
* cyoE (MAL08_01055): heme o synthase [K02257; EC 2.5.1.141]
* MAL08_16275: cytochrome C oxidase subunit IV family protein [K02277; EC 7.1.1.9]
* MAL08_01085: cytochrome c oxidase subunit 3 family protein [K02276; EC 7.1.1.9]
* ctaD (MAL08_01080): cytochrome c oxidase subunit I [K02274; EC 7.1.1.9]
* coxB (MAL08_01075): cytochrome c oxidase subunit II [K02275; EC 7.1.1.9]
* MAL08_01060: COX15/CtaA family protein [K02259; EC 1.17.99.9]
* ccoN (MAL08_11395): cytochrome-c oxidase, cbb3-type subunit I [K00404; EC 7.1.1.9]
* MAL08_11400: cbb3-type cytochrome c oxidase subunit II [K00405]
* MAL08_11410: c-type cytochrome [K00406]
* atpA (MAL08_12220): F0F1 ATP synthase subunit alpha [K02111; EC 7.1.2.2, 7.2.2.1]
* atpD (MAL08_12210): F0F1 ATP synthase subunit beta [K02112; EC 7.1.2.2, 7.2.2.1]
* atpG (MAL08_12215): ATP synthase F1 subunit gamma [K02115]
* atpH (MAL08_12225): ATP synthase F1 subunit delta [K02113]
* atpC (MAL08_12205): ATP synthase F1 subunit epsilon [K02114]
* atpB (MAL08_12240): F0F1 ATP synthase subunit A [K02108]
* MAL08_12230: F0F1 ATP synthase subunit B [K02109]
* MAL08_12235: ATP synthase F0 subunit C [K02110]
* MAL08_16225: inorganic diphosphatase [K01507; EC 3.6.1.1]
* ppk1 (MAL08_14550): polyphosphate kinase 1 [K00937; EC 2.7.4.1]

Modules complete in this genome
* NADH:quinone oxidoreductase, prokaryotes (M00144)
* Cytochrome c oxidase, prokaryotes (M00155)
* F-type ATPase, prokaryotes and chloroplasts (M00157)
